Organism: Bipolaris sorokiniana ND90Pr. Proteins placed by automatic annotation (unreviewed entries).

Other members. Genes: COCSADRAFT_109323 (M2TIT9)

Pathway: L-lysine degradation via saccharopine pathway (amino-acid degradation) in Bipolaris sorokiniana ND90Pr.
